Organism: Nonlabens arenilitoris. Proteins placed by automatic annotation (unreviewed entries).

Member: N-acetylmuramic acid 6-phosphate etherase (EC 4.2.1.126). Genes: murQ (BST92_14385, A0A2S7UDL5)
  N-acetyl-D-muramate 6-phosphate + H2O = N-acetyl-D-glucosamine 6-phosphate + (R)-lactate [RHEA:26410]

Pathway: N-acetylmuramate degradation (amino-sugar metabolism) in Nonlabens arenilitoris.
